Cell wall organisation > hemicellulose > heteromannan > biosynthesis > mannan synthase activities > mannan synthase (CSLD)
Marchantia polymorpha, MapMan bin assignment (PLAZA 5.0)

Identifier: 21.2.3.1.1.2
Parent bin: Cell wall organisation > hemicellulose > heteromannan > biosynthesis > mannan synthase activities

Genes assigned to this bin (6):
Mapoly0010s0003 Mapoly0010s0005 Mapoly0021s0020 Mapoly0021s0022 Mapoly0021s0023 Mapoly0075s0004
